A KEGG organism pathway
Organism: Idiomarina abyssalis (Prokaryotes > Bacteria > other Gammaproteobacteria > Idiomarina)
The steps and any description are KEGG's general ones. This genome's genes are matched to them by orthology.

## Reaction sequence 1
Step 1: Oxaloacetate => Phosphoenolpyruvate. ATP + Oxaloacetate <=> ADP + Phosphoenolpyruvate + CO2 (R00341, EC 4.1.1.49). Catalysed by phosphoenolpyruvate carboxykinase (ATP): pckA (K5X84_01280).
Step 2: Phosphoenolpyruvate <=> 2-Phospho-D-glycerate. 2-Phospho-D-glycerate <=> Phosphoenolpyruvate + H2O (R00658, EC 4.2.1.11). Catalysed by enolase 1/2/3: eno (K5X84_07105).
Step 3: 2-Phospho-D-glycerate <=> 3-Phospho-D-glycerate (R01518, EC 5.4.2.12). Catalysed by 2,3-bisphosphoglycerate-independent phosphoglycerate mutase: gpmI (K5X84_01075).
Step 4: 3-Phospho-D-glycerate <=> 3-Phospho-D-glyceroyl phosphate. ATP + 3-Phospho-D-glycerate <=> ADP + 3-Phospho-D-glyceroyl phosphate (R01512, EC 2.7.2.3). Catalysed by phosphoglycerate kinase: K5X84_10445.
Step 5: 3-Phospho-D-glyceroyl phosphate <=> D-Glyceraldehyde 3-phosphate. D-Glyceraldehyde 3-phosphate + Orthophosphate + NAD+ <=> 3-Phospho-D-glyceroyl phosphate + NADH + H+ (R01061, EC 1.2.1.12). Catalysed by glyceraldehyde 3-phosphate dehydrogenase (phosphorylating): K5X84_06375.
Step 6: D-Glyceraldehyde 3-phosphate <=> Glycerone phosphate (R01015, EC 5.3.1.1). Catalysed by triosephosphate isomerase (TIM): tpiA (K5X84_04315).
Step 7: Glycerone phosphate + D-Glyceraldehyde 3-phosphate <=> D-Fructose 1,6-bisphosphate. D-Fructose 1,6-bisphosphate <=> Glycerone phosphate + D-Glyceraldehyde 3-phosphate (R01068, EC 4.1.2.13). Catalysed by fructose-bisphosphate aldolase, class II: fba (K5X84_10440).
Step 8: D-Fructose 1,6-bisphosphate => D-Fructose 6-phosphate. D-Fructose 1,6-bisphosphate + H2O <=> D-Fructose 6-phosphate + Orthophosphate (R00762, EC 3.1.3.11). Catalysed by fructose-1,6-bisphosphatase I: K5X84_10695.

## Reaction sequence 2
Step 1: Pyruvate + Thiamin diphosphate => 2-(alpha-Hydroxyethyl)thiamine diphosphate. Pyruvate + Thiamin diphosphate <=> 2-(alpha-Hydroxyethyl)thiamine diphosphate + CO2 (R00014, EC 1.2.4.1). Catalysed by pyruvate dehydrogenase E1 component: aceE (K5X84_02145).
Step 2: 2-(alpha-Hydroxyethyl)thiamine diphosphate + Enzyme N6-(lipoyl)lysine <=> [Dihydrolipoyllysine-residue acetyltransferase] S-acetyldihydrolipoyllysine + Thiamin diphosphate (R03270, EC 1.2.4.1). Catalysed by pyruvate dehydrogenase E1 component: aceE.
Step 3: [Dihydrolipoyllysine-residue acetyltransferase] S-acetyldihydrolipoyllysine <=> Acetyl-CoA + Enzyme N6-(dihydrolipoyl)lysine. Acetyl-CoA + Enzyme N6-(dihydrolipoyl)lysine <=> CoA + [Dihydrolipoyllysine-residue acetyltransferase] S-acetyldihydrolipoyllysine (R02569, EC 2.3.1.12). Catalysed by pyruvate dehydrogenase E2 component (dihydrolipoyllysine-residue acetyltransferase): aceF (K5X84_02150).
Alternative to steps 1-3: Pyruvate => Acetyl-CoA. Pyruvate + CoA + NAD+ <=> Acetyl-CoA + CO2 + NADH + H+ (R00209, EC 1.2.1.104). Catalysed by pyruvate dehydrogenase E1 component: aceE; dihydrolipoyl dehydrogenase: lpdA (K5X84_02155); pyruvate dehydrogenase E2 component (dihydrolipoyllysine-residue acetyltransferase): aceF.
Step 4: Enzyme N6-(dihydrolipoyl)lysine <=> Enzyme N6-(lipoyl)lysine. Enzyme N6-(dihydrolipoyl)lysine + NAD+ <=> Enzyme N6-(lipoyl)lysine + NADH + H+ (R07618, EC 1.8.1.4). Catalysed by dihydrolipoyl dehydrogenase: lpdA.

## Reaction sequence 3 (genes listed for only part of it)
Step 1: alpha-D-Glucose => alpha-D-Glucose 6-phosphate. Reaction R01786 or R02189 or R09085. No gene is listed for this step.
Step 2: alpha-D-Glucose 6-phosphate <=> D-Fructose 6-phosphate (R13199, EC 5.3.1.9). Catalysed by glucose-6-phosphate isomerase: pgi (K5X84_02600).
Step 3: D-Fructose 6-phosphate => D-Fructose 1,6-bisphosphate. ATP + D-Fructose 6-phosphate <=> ADP + D-Fructose 1,6-bisphosphate (R00756, EC 2.7.1.11). Catalysed by 6-phosphofructokinase 1: K5X84_02950.
Step 4: D-Fructose 1,6-bisphosphate <=> Glycerone phosphate + D-Glyceraldehyde 3-phosphate. Reaction R01068 (fba), as in step 7 of reaction sequence 1.
Step 5: Glycerone phosphate <=> D-Glyceraldehyde 3-phosphate. Reaction R01015 (tpiA), as in step 6 of reaction sequence 1.
Step 6: D-Glyceraldehyde 3-phosphate <=> 3-Phospho-D-glyceroyl phosphate. Reaction R01061 (K5X84_06375), as in step 5 of reaction sequence 1.
Step 7: 3-Phospho-D-glyceroyl phosphate <=> 3-Phospho-D-glycerate. Reaction R01512 (K5X84_10445), as in step 4 of reaction sequence 1.
Step 8: 3-Phospho-D-glycerate <=> 2-Phospho-D-glycerate. Reaction R01518 (gpmI), as in step 3 of reaction sequence 1.
Step 9: 2-Phospho-D-glycerate <=> Phosphoenolpyruvate. Reaction R00658 (eno), as in step 2 of reaction sequence 1.
Step 10: Phosphoenolpyruvate => Pyruvate. ATP + Pyruvate <=> ADP + Phosphoenolpyruvate (R00200, EC 2.7.1.40). Catalysed by pyruvate kinase: pyk (K5X84_06390).

## Further reactions
alpha-D-Glucose 6-phosphate <=> beta-D-Glucose 6-phosphate (R02739, EC 5.3.1.9). Catalysed by glucose-6-phosphate isomerase: pgi.
alpha-D-Glucose 6-phosphate <=> beta-D-Fructose 6-phosphate (R02740, EC 5.3.1.9). Catalysed by glucose-6-phosphate isomerase: pgi.
Pyruvate <=> Phosphoenolpyruvate. ATP + Pyruvate + H2O <=> AMP + Phosphoenolpyruvate + Orthophosphate (R00199, EC 2.7.9.2). Catalysed by pyruvate, water dikinase: ppsA (K5X84_06130).
Acetate => Acetyl-CoA. ATP + Acetate + CoA <=> AMP + Diphosphate + Acetyl-CoA (R00235, EC 6.2.1.1). Catalysed by acetyl-CoA synthetase: acs (K5X84_09545).
Acetaldehyde <=> Acetate. Acetaldehyde + NAD+ + H2O <=> Acetate + NADH + H+ (R00710, EC 1.2.1.3). Catalysed by aldehyde dehydrogenase (NAD+): K5X84_09475.
Ethanol <=> Acetaldehyde. Ethanol + NADP+ <=> Acetaldehyde + NADPH + H+ (R00746, EC 1.1.1.2). Catalysed by alcohol dehydrogenase (NADP+): K5X84_05480.
Ethanol <=> Acetaldehyde. Ethanol + NAD+ <=> Acetaldehyde + NADH + H+ (R00754, EC 1.1.1.1). Catalysed by S-(hydroxymethyl)glutathione dehydrogenase / alcohol dehydrogenase: K5X84_08355.
D-Glucose 1-phosphate <=> alpha-D-Glucose 6-phosphate (R00959, EC 5.4.2.2). Catalysed by phosphoglucomutase: pgm (K5X84_05325).

## Compounds on the reference map, across all species
Pyruvate; Acetyl-CoA; D-Glucose; Acetate; Oxaloacetate; Thiamin diphosphate; Phosphoenolpyruvate; Acetaldehyde; D-Fructose 6-phosphate; D-Glucose 1-phosphate; Glycerone phosphate; D-Glyceraldehyde 3-phosphate; (S)-Lactate; 3-Phospho-D-glycerate; beta-D-Glucose; 3-Phospho-D-glyceroyl phosphate; alpha-D-Glucose; D-Fructose 1,6-bisphosphate; Ethanol; 2-Phospho-D-glycerate; alpha-D-Glucose 6-phosphate; 2,3-Bisphospho-D-glycerate; beta-D-Glucose 6-phosphate; Salicin; 2-(alpha-Hydroxyethyl)thiamine diphosphate; Arbutin; Arbutin 6-phosphate; Salicin 6-phosphate; Enzyme N6-(lipoyl)lysine; Enzyme N6-(dihydrolipoyl)lysine; [Dihydrolipoyllysine-residue acetyltransferase] S-acetyldihydrolipoyllysine

Name of this pathway: Glycolysis / Gluconeogenesis - Idiomarina abyssalis
KEGG pathway iab00010
Class: Metabolism > Carbohydrate metabolism

Glycolysis is the process of converting glucose into pyruvate and generating small amounts of ATP (energy) and NADH (reducing power). It is a central pathway that produces important precursor metabolites: six-carbon compounds of glucose-6P and fructose-6P and three-carbon compounds of glycerone-P, glyceraldehyde-3P, glycerate-3P, phosphoenolpyruvate, and pyruvate. Acetyl-CoA, another important precursor metabolite, is produced by oxidative decarboxylation of pyruvate. When the enzyme genes of this pathway are examined in completely sequenced genomes, the reaction steps of three-carbon compounds from glycerone-P to pyruvate form a conserved core module, which is found in almost all organisms and which sometimes contains operon structures in bacterial genomes. Gluconeogenesis is a synthesis pathway of glucose from noncarbohydrate precursors. It is essentially a reversal of glycolysis with minor variations of alternative paths.

## Modules complete in this genome
Glycolysis, core module involving three-carbon compounds (M00002)
Gluconeogenesis, oxaloacetate => fructose-6P (M00003)
Pyruvate oxidation, pyruvate => acetyl-CoA (M00307)

## Related pathways
Citrate cycle (TCA cycle); Pentose phosphate pathway; Starch and sucrose metabolism; Pyruvate metabolism; Propanoate metabolism; Carbon fixation by Calvin cycle
